Nitrate reduction (assimilation) in Oceanomicrobium pacificus

Class: Nitrogen metabolism. Proteins placed by automatic annotation (unreviewed entries).

Other members. Genes: GSH16_00405 (A0A6B0THK0)
